L-arginine biosynthesis in Providencia rustigianii DSM 4541

Class: Amino-acid biosynthesis. Proteins placed by automatic annotation (unreviewed entries).

Sub-pathway: L-ornithine from N(2)-acetyl-L-ornithine (linear)
Step 1 of 1: acetylornithine deacetylase (EC 3.5.1.16). Genes: argE (PROVRUST_08265, D1P7P2)
  N(2)-acetyl-L-ornithine + H2O = L-ornithine + acetate [RHEA:15941]

Sub-pathway: N(2)-acetyl-L-ornithine from L-glutamate
Step 1 of 4: amino-acid N-acetyltransferase (EC 2.3.1.1). Genes: argA (PROVRUST_06021, D1P1F0)
  L-glutamate + acetyl-CoA = N-acetyl-L-glutamate + CoA + H(+) [RHEA:24292]
Step 2 of 4: acetylglutamate kinase (EC 2.7.2.8). Genes: argB (PROVRUST_08263, D1P7P0)
  N-acetyl-L-glutamate + ATP = N-acetyl-L-glutamyl 5-phosphate + ADP [RHEA:14629]
Step 3 of 4: N-acetyl-gamma-glutamyl-phosphate reductase (EC 1.2.1.38). Genes: argC (PROVRUST_08264, D1P7P1)
  N-acetyl-L-glutamate 5-semialdehyde + phosphate + NADP(+) = N-acetyl-L-glutamyl 5-phosphate + NADPH + H(+) [RHEA:21588]
Step 4 of 4: acetylornithine transaminase (EC 2.6.1.11); succinyldiaminopimelate transaminase (EC 2.6.1.17). Genes: argD (PROVRUST_05662, D1P0J6)
  N(2)-acetyl-L-ornithine + 2-oxoglutarate = N-acetyl-L-glutamate 5-semialdehyde + L-glutamate [RHEA:18049]
  N-succinyl-(2S,6S)-2,6-diaminopimelate + 2-oxoglutarate = (S)-2-succinylamino-6-oxoheptanedioate + L-glutamate [RHEA:11960]

Sub-pathway: carbamoyl phosphate from bicarbonate
Step 1 of 1: carbamoyl-phosphate synthase (glutamine-hydrolyzing) (EC 6.3.5.5). Genes: carA (PROVRUST_07835, D1P6N3)
  hydrogencarbonate + L-glutamine + 2 ATP + H2O = carbamoyl phosphate + L-glutamate + 2 ADP + phosphate + 2 H(+) [RHEA:18633]
  L-glutamine + H2O = L-glutamate + NH4(+) [RHEA:15889]
Step 1 of 1: carbamoyl-phosphate synthase (glutamine-hydrolyzing) (EC 6.3.5.5); carbamoyl-phosphate synthase (ammonia) (EC 6.3.4.16). Genes: carB (PROVRUST_07834, D1P6N2)
  hydrogencarbonate + L-glutamine + 2 ATP + H2O = carbamoyl phosphate + L-glutamate + 2 ADP + phosphate + 2 H(+) [RHEA:18633]
  hydrogencarbonate + NH4(+) + 2 ATP = carbamoyl phosphate + 2 ADP + phosphate + 2 H(+) [RHEA:18029]

Sub-pathway: L-arginine from L-ornithine and carbamoyl phosphate
Step 2 of 3: argininosuccinate synthase (EC 6.3.4.5). Genes: argG (PROVRUST_08262, D1P7N9)
  L-citrulline + L-aspartate + ATP = 2-(N(omega)-L-arginino)succinate + AMP + diphosphate + H(+) [RHEA:10932]
Step 3 of 3: argininosuccinate lyase (EC 4.3.2.1). Genes: argH (PROVRUST_08261, D1P7N8)
  2-(N(omega)-L-arginino)succinate = fumarate + L-arginine [RHEA:24020]

Not placed at a step:
Other members. Genes: argR (PROVRUST_06479, D1P2Q2)
